Organism: Homo sapiens
Evidence: text mining, prediction, high-throughput screens or automatic expansion of pathway diagrams; not curated as such by hand

Text-mined or predicted regulation:
1. Transcription factors without a cited paper, each regulates transcription of [this gene product]: BHLHE40, MAX [ENCODE-proximal]; CTCF [ENCODE-proximal, PAZAR, DoRothEA confidence D]; E2F4, EGR1, ESR1, ETS1, FOXA1, HNF4A, MITF, SOX2, STAT1, TFAP2C [PAZAR, DoRothEA confidence D]; FOXP1, HIF1A [JASPAR, PAZAR, DoRothEA confidence C]

Target: CLUAP1
Identifier: Q96AJ1
Protein name: Intraflagellar transport protein 38